Acetyl-CoA biosynthesis in Vreelandella nanhaiensis

Class: Metabolic intermediate biosynthesis. Proteins placed by automatic annotation (unreviewed entries).

Sub-pathway: acetyl-CoA from acetate
Step 1 of 2: acetate kinase (EC 2.7.2.1). Genes: ackA (ELY38_01095, A0A3S0XZU4)
  acetate + ATP = acetyl phosphate + ADP [RHEA:11352]

Not placed at a step:
Other members. Genes: ELY38_01100 (A0A3S0WBM6)
